Menaquinone biosynthesis in Desulfurobacterium indicum

Class: Quinol/quinone metabolism. Proteins placed by automatic annotation (unreviewed entries).

Member: aminodeoxyfutalosine synthase (EC 2.5.1.120). Genes: mqnE (BLW93_05210, A0A1R1MKX3), mqnE (BLW93_05205, A0A1R1ML72)
  3-[(1-carboxyvinyl)-oxy]benzoate + S-adenosyl-L-methionine + H2O = 6-amino-6-deoxyfutalosine + hydrogencarbonate + L-methionine + H(+) [RHEA:33075]
Member: cyclic dehypoxanthinyl futalosine synthase (EC 1.21.98.1). Genes: mqnC (BLW93_08080, A0A1R1MJ98)
  dehypoxanthine futalosine + S-adenosyl-L-methionine = cyclic dehypoxanthinylfutalosinate + 5'-deoxyadenosine + L-methionine + H(+) [RHEA:33083]
Member: chorismate dehydratase (EC 4.2.1.151). Genes: mqnA (BLW93_01790, A0A1R1MMT1)
  chorismate = 3-[(1-carboxyvinyl)-oxy]benzoate + H2O [RHEA:40051]
Other members. Genes: BLW93_05870 (A0A1R1MKJ9)
